Organism: Albidovulum denitrificans. Proteins placed by automatic annotation (unreviewed entries).

Member: cytochrome-c oxidase (EC 7.1.1.9). Genes: LX70_02262 (A0A2S8S7A5), LX70_00034 (A0A2S8SBK5), LX70_00772 (A0A2S8SDY9)
  4 Fe(II)-[cytochrome c] + O2 + 8 H(+)(in) = 4 Fe(III)-[cytochrome c] + 2 H2O + 4 H(+)(out) [RHEA:11436]
Other members. Genes: LX70_02265 (A0A2S8S7D2), LX70_00037 (A0A2S8SBR8)

Pathway: oxidative phosphorylation (energy metabolism) in Albidovulum denitrificans.
